EMBL GEMs Staphylococcus gallinarum DSM 20610: Fatty Acid Metabolism
Organism: Staphylococcus gallinarum DSM 20610
4 reactions.
The model file names no subsystems; reactions are grouped by the subsystem or pathway that their identifiers have in BiGG, VMH, KEGG or MetaCyc, so a group may be only a fragment of its pathway.

- ATP + 7 CoA + 6 FAD + 6 H2O + 6 NAD+ + Tetradecanoate (n-C14:0) -> 7 Acetyl-CoA + AMP + 6 FADH2 + 6 H+ + 6 NADH + Diphosphate in the cytosol. Fatty acid oxidation (tetradecanoate), no gene assigned.
- ATP + 9 CoA + 7 FAD + 8 H2O + 8 NAD+ + Octadecenoate (n-C18:1) -> 9 Acetyl-CoA + AMP + 7 FADH2 + 8 H+ + 8 NADH + Diphosphate in the cytosol. FAO10, no gene assigned.
- ATP + 8 CoA + 7 FAD + 7 H2O + Hexadecanoate (n-C16:0) + 7 NAD+ -> 8 Acetyl-CoA + AMP + 7 FADH2 + 7 H+ + 7 NADH + Diphosphate in the cytosol. Fatty acid oxidation (n-C16:0), no gene assigned.
- ATP + 9 CoA + 8 FAD + 8 H2O + 8 NAD+ + Octadecanoate (n-C18:0) -> 9 Acetyl-CoA + AMP + 8 FADH2 + 8 H+ + 8 NADH + Diphosphate in the cytosol. Fatty acid oxidation (octadecanoate), no gene assigned.